Mycolic acid biosynthesis - Micromonospora chalcea
KEGG pathway mchl00074
Organism: Micromonospora chalcea (Prokaryotes > Bacteria > Actinomycetota > Micromonospora)
Projected from a reference pathway through KEGG orthologs, so not all of it need apply to this organism.
Class: Metabolism > Lipid metabolism

Reactions:
- Acetyl-CoA => Malonyl-CoA. ATP + Acetyl-CoA + HCO3- <=> ADP + Orthophosphate + Malonyl-CoA (R00742, EC 6.4.1.2). Catalysed by acetyl-CoA/propionyl-CoA/long-chain acyl-CoA carboxylase, biotin carboxylase, biotin carboxyl carrier protein: PVK74_25410.
- Malonyl-CoA + Acyl-carrier protein => Malonyl-[acyl-carrier protein]. Malonyl-CoA + Acyl-carrier protein <=> CoA + Malonyl-[acyl-carrier protein] (R01626, EC 2.3.1.39). Catalysed by [acyl-carrier-protein] S-malonyltransferase: PVK74_13735.
- Long-chain trans-2-enoyl-[acyl-carrier protein] => Long-chain acyl-[acyl-carrier protein]. Long-chain acyl-[acyl-carrier protein] + NAD+ <=> Long-chain trans-2-enoyl-[acyl-carrier protein] + NADH + H+ (R13261, EC 1.3.1.118). Catalysed by meromycolic acid enoyl-[acyl-carrier protein] reductase: fabI (PVK74_11275).
- Very-long-chain trans-2-enoyl-[acyl-carrier protein] => Very-long-chain acyl-[acyl-carrier protein]. Very-long-chain acyl-[acyl-carrier protein] + NAD+ <=> Very-long-chain trans-2-enoyl-[acyl-carrier protein] + NADH + H+ (R13265, EC 1.3.1.118). Catalysed by meromycolic acid enoyl-[acyl-carrier protein] reductase: fabI.
- Ultra-long-chain mono-unsaturated trans-2-enoyl-[acyl-carrier protein] => Ultra-long-chain mono-unsaturated acyl-[acyl-carrier protein]. Ultra-long-chain mono-unsaturated acyl-[acyl-carrier protein] + NAD+ <=> Ultra-long-chain mono-unsaturated trans-2-enoyl-[acyl-carrier protein] + NADH + H+ (R13269, EC 1.3.1.118). Catalysed by meromycolic acid enoyl-[acyl-carrier protein] reductase: fabI.
- Ultra-long-chain di-unsaturated trans-2-enoyl-[acyl-carrier protein] => Ultra-long-chain di-unsaturated acyl-[acyl-carrier protein]. Ultra-long-chain di-unsaturated acyl-[acyl-carrier protein] + NAD+ <=> Ultra-long-chain di-unsaturated trans-2-enoyl-[acyl-carrier protein] + NADH + H+ (R13273, EC 1.3.1.118). Catalysed by meromycolic acid enoyl-[acyl-carrier protein] reductase: fabI.
- Very-long-chain acyl-CoA => Very-long-chain alpha-carboxyacyl-CoA. ATP + Very-long-chain acyl-CoA + HCO3- <=> ADP + Orthophosphate + Very-long-chain alpha-carboxyacyl-CoA (R13256, EC 6.4.1.-). Catalysed by acetyl-CoA/propionyl-CoA/long-chain acyl-CoA carboxylase, biotin carboxylase, biotin carboxyl carrier protein: PVK74_25410; propionyl-CoA/long-chain acyl-CoA carboxylase carboxyl transferase subunit: PVK74_25505.
- Apo-[acyl-carrier protein] => Acyl-carrier protein. CoA + Apo-[acyl-carrier protein] <=> Adenosine 3',5'-bisphosphate + Acyl-carrier protein (R01625, EC 2.7.8.7). Catalysed by enterobactin synthetase component D / holo-[acyl-carrier protein] synthase: PVK74_10270.

Other genes on the map:
- PVK74_07685: acyl carrier protein [K02078]
- PVK74_09050: acyl carrier protein [K02078]
- PVK74_13745: acyl carrier protein [K02078]
- PVK74_02280: acyl-ACP desaturase [K03921; EC 1.14.19.2, 1.14.19.11, 1.14.19.26]
